Organism: Ananas comosus
Source: MapMan bin assignment (PLAZA 5.0)

Endoplasmic reticulum (13):
Aco001356, Aco002645, Aco004197, Aco010776, Aco011031, LOC109715013, LOC109717310, LOC109718898, LOC109719381, LOC109722756, LOC109723055, LOC109726463, LOC109726475

Chloroplast (3):
- LOC109706448 (protein disulfide-isomerase SCO2)
- LOC109708069 (thiol-disulfide oxidoreductase LTO1)
- LOC109714501 (protein disulfide-isomerase LQY1, chloroplastic)

Mitochondrion (2):
Aco003821 LOC109707187

Apoplast (2):
Aco026856, Aco026855

MapMan bin: Protein modification > cysteine disulfide formation
Identifier: 18.12
Parent bin: Protein modification
Child terms with annotated genes: Protein modification > cysteine disulfide formation > endoplasmic reticulum (13); Protein modification > cysteine disulfide formation > chloroplast (3); Protein modification > cysteine disulfide formation > mitochondrion (2); Protein modification > cysteine disulfide formation > apoplast (2)
